Organism: Heliomicrobium gestii. Proteins placed by automatic annotation (unreviewed entries).

Sub-pathway: dimethylallyl diphosphate from (2E)-4-hydroxy-3-methylbutenyl diphosphate
Step 1 of 1: 4-hydroxy-3-methylbut-2-enyl diphosphate reductase (EC 1.17.7.4). Genes: ispH (GTO89_01540, A0A845LDU1)
  isopentenyl diphosphate + 2 oxidized [2Fe-2S]-[ferredoxin] + H2O = (2E)-4-hydroxy-3-methylbut-2-enyl diphosphate + 2 reduced [2Fe-2S]-[ferredoxin] + 2 H(+) [RHEA:24488]
  dimethylallyl diphosphate + 2 oxidized [2Fe-2S]-[ferredoxin] + H2O = (2E)-4-hydroxy-3-methylbut-2-enyl diphosphate + 2 reduced [2Fe-2S]-[ferredoxin] + 2 H(+) [RHEA:24825]

Pathway: dimethylallyl diphosphate biosynthesis (isoprenoid biosynthesis) in Heliomicrobium gestii.
